Tyrosine, Tryptophan, and Phenylalanine Metabolism in Provencibacterium massiliense Marseille P2780
Subsystem of EMBL GEMs Provencibacterium massiliense Marseille P2780, a genome-scale metabolic model of Provencibacterium massiliense Marseille P2780. It holds 15 reactions and 22 genes.
The model file names no subsystems; reactions are grouped by the subsystem or pathway that their identifiers have in BiGG, VMH, KEGG or MetaCyc, so a group may be only a fragment of its pathway.

reaction | equation | compartment | EC | gene rule | PMID
DDPA: 3-deoxy-D-arabino-heptulosonate 7-phosphate synthetase | D-Erythrose 4-phosphate + H2O + Phosphoenolpyruvate → 2-Dehydro-3-deoxy-D-arabino-heptonate 7-phosphate + Phosphate | cytosol | 2.5.1.54 | WP_079698770.1 or WP_079699551.1 | -
DHQS: 3-dehydroquinate synthase | 2-Dehydro-3-deoxy-D-arabino-heptonate 7-phosphate → 3-Dehydroquinate + Phosphate | cytosol | 4.2.3.4 | WP_079698092.1 or WP_079699552.1 | -
DHQTi: 3-dehydroquinate dehydratase, irreversible | 3-Dehydroquinate → 3-Dehydroshikimate + H2O | cytosol | 4.2.1.10 | WP_079699274.1 or WP_079699838.1 | -
SHK3Dr: Shikimate dehydrogenase | 3-Dehydroshikimate + H+ + NADPH ⇌ NADP+ + Shikimate | cytosol | 1.1.1.282 | WP_079698091.1 | -
SHKK: Shikimate kinase | ATP + Shikimate → ADP + H+ + Shikimate 5-phosphate | cytosol | 2.7.1.71 | WP_079698092.1 | -
PSCVT: 3-phosphoshikimate 1-carboxyvinyltransferase | Phosphoenolpyruvate + Shikimate 5-phosphate ⇌ 5-O-(1-Carboxyvinyl)-3-phosphoshikimate + Phosphate | cytosol | 2.5.1.19 | WP_079699553.1 | -
CHORS: Chorismate synthase | 5-O-(1-Carboxyvinyl)-3-phosphoshikimate → Chorismate + Phosphate | cytosol | 4.2.3.5 | WP_079699554.1 | -
CHORM: Chorismate mutase | Chorismate → Prephenate | cytosol | 5.4.99.5 | WP_079699551.1 or WP_079699555.1 or WP_079699865.1 | -
PPND: Prephenate dehydrogenase | NAD+ + Prephenate → 3-(4-Hydroxyphenyl)pyruvate + CO2 + NADH | cytosol | 1.3.1.12 | WP_079698024.1 | -
IOR3b: Indolepyruvate ferredoxin oxidoreductase (hydroxyphenylpyvurate) | 3-(4-Hydroxyphenyl)pyruvate + CoA + Ferredoxin (oxidized form 4:2) ⇌ CO2 + H+ + 4 Hydroxyphenylacetyl CoA C29H42N7O18P3S + Ferredoxin (reduced form 4:2) | cytosol | - | (WP_079698808.1 and WP_079698809.1) or (WP_079698849.1 and WP_079698850.1 and WP_079698851.1 and WP_079698852.1) | -
IOR2b: Indolepyruvate ferredoxin oxidoreductase (phenylpyvurate) | CoA + Phenylpyruvate + Ferredoxin (oxidized form 4:2) ⇌ CO2 + H+ + Phenylacetyl-CoA + Ferredoxin (reduced form 4:2) | cytosol | - | (WP_079698808.1 and WP_079698809.1) or (WP_079698849.1 and WP_079698850.1 and WP_079698851.1 and WP_079698852.1) | -
IORb: Indolepyruvate ferredoxin oxidoreductase | CoA + Indolepyruvate + Ferredoxin (oxidized form 4:2) ⇌ CO2 + H+ + Ferredoxin (reduced form 4:2) + S-2-(indol-3-yl)acetyl-CoA | cytosol | - | (WP_079698808.1 and WP_079698809.1) or (WP_079698849.1 and WP_079698850.1 and WP_079698851.1 and WP_079698852.1) | -
TYRTA: Tyrosine transaminase | 2-Oxoglutarate + L-Tyrosine ⇌ 3-(4-Hydroxyphenyl)pyruvate + L-Glutamate | cytosol | 2.6.1.1, 2.6.1.5, 2.6.1.57 | WP_079699475.1 or WP_079699779.1 or WP_079700441.1 | -
PHETA1: Phenylalanine transaminase | 2-Oxoglutarate + L-Phenylalanine ⇌ L-Glutamate + Phenylpyruvate | cytosol | 2.6.1.9 | WP_079698361.1 or WP_079699475.1 or WP_079699779.1 or WP_079700441.1 | -
PPNDH: Prephenate dehydratase | H+ + Prephenate → CO2 + H2O + Phenylpyruvate | cytosol | 4.2.1.91 | WP_079699555.1 | -